Organism: Solanum lycopersicum
Source: MapMan bin assignment (PLAZA 5.0)

Genes assigned to this bin (1):
- LOC101246089 (mediator of RNA polymerase II transcription subunit 12)

MapMan bin: RNA biosynthesis > RNA polymerase II-dependent transcription > transcription co-activation > MEDIATOR complex > regulatory kinase module > component MED12
Identifier: 15.3.4.4.4.1
Parent bin: RNA biosynthesis > RNA polymerase II-dependent transcription > transcription co-activation > MEDIATOR complex > regulatory kinase module
